Glutathione biosynthesis in Bradyrhizobium frederickii

Class: Sulfur metabolism. Proteins placed by automatic annotation (unreviewed entries).

Sub-pathway: glutathione from L-cysteine and L-glutamate
Step 2 of 2: glutathione synthase (EC 6.3.2.3). Genes: gshB (E4K66_20845, A0A4Y9L0N8)
  gamma-L-glutamyl-L-cysteine + glycine + ATP = glutathione + ADP + phosphate + H(+) [RHEA:13557]
